MapMan bin: Protein homeostasis > proteolysis > aspartic-type peptidase activities
Species: Amborella trichopoda
Database: MapMan bin assignment (PLAZA 5.0)
Identifier: 19.4.3
Parent bin: Protein homeostasis > proteolysis
Child terms with annotated genes: Protein homeostasis > proteolysis > aspartic-type peptidase activities > A1-class protease (Pepsin) (73)

Protein homeostasis > proteolysis > aspartic-type peptidase activities > A1-class protease (Pepsin) (73):
- ATR0022G015
- ATR0033G025
- ATR0041G013
- ATR0150G003
- ATR0150G012
- ATR0215G012
- ATR0307G109
- ATR0317G079
- ATR0559G256
- ATR0564G218
- ATR0564G321
- ATR0564G475
- ATR0580G011
- ATR0585G066
- ATR0602G149
- ATR0602G195
- ATR0618G039
- ATR0626G031
- ATR0626G103
- ATR0626G303
- ATR0661G446
- ATR0665G419
- ATR0665G480
- ATR0681G330
- ATR0684G180
- ATR0706G030
- ATR0706G037
- ATR0706G061
- ATR0706G082
- ATR0706G095
- ATR0706G104
- ATR0706G124
- ATR0706G132
- ATR0706G134
- ATR0706G139
- ATR0706G145
- ATR0706G152
- ATR0706G195
- ATR0706G201
- ATR0706G217
- ATR0706G222
- ATR0706G257
- ATR0706G281
- ATR0709G061
- ATR0730G116
- ATR0730G167
- ATR0737G058
- ATR0743G229
- ATR0745G034
- ATR0751G040
- ATR0751G060
- ATR0751G196
- ATR0763G050
- ATR0763G256
- ATR0772G014
- ATR0796G306
- ATR0807G032
- ATR0815G024
- ATR1096G011
- ATR1096G019
- ATR1096G022
- ATR1096G039
- ATR1096G050
- ATR1096G051
- ATR1096G073
- ATR1096G075
- ATR1096G080
- ATR1096G081
- ATR1096G093
- ATR1096G099
- ATR1096G121
- ATR1096G124
- ATR1096G150
